MapMan bin: Cell cycle organisation > cytokinesis > preprophase microtubule organization > TON1-TRM-PP2A (TTP) preprophase band formation complex > component TON1
Species: Gossypium hirsutum
Database: MapMan bin assignment (PLAZA 5.0)
Identifier: 13.4.1.2.1
Parent bin: Cell cycle organisation > cytokinesis > preprophase microtubule organization > TON1-TRM-PP2A (TTP) preprophase band formation complex

Genes assigned to this bin (4):
Gohir.A05G343700, Gohir.A10G208060, Gohir.D04G082100, Gohir.D10G216200
